Cholesterol metabolism in Zootermopsis nevadensis

Class: Steroid metabolism. Proteins placed by automatic annotation (unreviewed entries).

Member: adrenodoxin-NADP(+) reductase (EC 1.18.1.6). Genes: L798_03270 (A0A067QIJ6)
  2 reduced [adrenodoxin] + NADP(+) + H(+) = 2 oxidized [adrenodoxin] + NADPH [RHEA:42312]
